Organism: Xenorhabdus miraniensis. Proteins placed by automatic annotation (unreviewed entries).

Sub-pathway: putrescine from agmatine
Step 1 of 1: agmatinase (EC 3.5.3.11). Genes: speB (Xmir_01127, A0A2D0JTL5)
  agmatine + H2O = urea + putrescine [RHEA:13929]

Pathway: putrescine biosynthesis via agmatine pathway (amine and polyamine biosynthesis) in Xenorhabdus miraniensis.
